# Vancomycin resistance - Neisseria arctica
KEGG pathway naw01502
Organism: Neisseria arctica (Prokaryotes > Bacteria > Betaproteobacteria > Neisseria)
Genes are placed on KEGG's reference pathway by orthology. The organism may not use every step.
Class: Human Diseases > Drug resistance: antimicrobial

Vancomycin (VCM) is a glycopeptide antibiotic agent that inhibits the synthesis of peptidolgycan in the production of bacterial cell walls. It is active in most Gram-positive bacteria and acts by binding to the D-Ala-D-Ala C-terminus of pentapeptide, thus blocking the addition of subunits to the peptidoglycan backbone. The resistance to VCM was first described among enterococci in the late 1980s in Europe. Subsequently, vancomycin-resistant enteococci (VRE) have been observed in many countries. The genes encoding resistance are carried on plasmids that can tranfer themselves from cell to cell and on tranponsons that can jump from plamids to the chromosome. Up to now, at least six resistance operon types are characterized, namely VanA, VanB, VanC, VanD, VanE and VanG. The VanA and VanB operons are detected on plasmids or in the chromosome, whereas the rest are found in the chromosome. In addition, Streptomyces, which is non-pathogenic, non-glycopeptide-producing actinomycete, also shows high-level resistance to VCM. In Streptomyces, novel genes (vanK and vanJ) are characterized with no counterparts found in the resistance clusters of pathogenic bacteria. The expression of vancomycin resistance pathway is induced by the VanS-VanR two component system, and D-Ala-D-Lac or D-Ala-D-Ser dipsipeptides are formed in place of D-Ala-D-Ala dipeptide. Thus, VCM cannot bind to pentadepsipeptide[D-Lac] or pentadepsipeptide[D-Ser]. The D-Ala-D-Lac variation shows high levels of resistance to VCM, especially in VanA type, wheras the D-Ala-D-Ser variation shows low levels of resistance. The modified pepidoglycan can interact with cross-linking enzymes (PBPs), thus cell wall is successfully formed.

[Genes]
- LVJ86_09720: D-alanine--D-alanine ligase [K01921; EC 6.3.2.4]
- alr (LVJ86_07725): alanine racemase [K01775; EC 5.1.1.1]
- LVJ86_09755: UDP-N-acetylmuramoyl-tripeptide--D-alanyl-D-alanine ligase [K01929; EC 6.3.2.10]
- mraY (LVJ86_09750): phospho-N-acetylmuramoyl-pentapeptide-transferase [K01000; EC 2.7.8.13]
- murG (LVJ86_09730): undecaprenyldiphospho-muramoylpentapeptide beta-N-acetylglucosaminyltransferase [K02563; EC 2.4.1.227]
